Organism: Paraburkholderia xenovorans LB400, genome GCF_000013645.1 (Betaproteobacteria); 8 of 16 orthologous groups of one pathway present.

- RpoA, DNA-directed RNA polymerase, alpha subunit/40 kD subunit (COG0202): BXE_RS20195 (WP_006052226.1, 325 aa)
- RpoB, DNA-directed RNA polymerase, beta subunit/140 kD subunit (COG0085): BXE_RS20365 (WP_011490059.1, 1368 aa)
- RpoC, DNA-directed RNA polymerase, beta' subunit/160 kD subunit (COG0086): BXE_RS20360 (WP_011490058.1, 1412 aa)
- RpoD, DNA-directed RNA polymerase, sigma subunit (sigma70/sigma32) (COG0568): BXE_RS01575 (WP_007179432.1, 311 aa), BXE_RS10350 (WP_007182061.1, 360 aa), BXE_RS23105 (WP_081435568.1, 800 aa), BXE_RS24330 (WP_011490793.1, 665 aa), BXE_RS34905 (WP_011492827.1, 628 aa), BXE_RS35170 (WP_233519008.1, 628 aa)
- RpoE, DNA-directed RNA polymerase specialized sigma subunit, sigma24 family (COG1595): BXE_RS05935 (WP_011487480.1, 187 aa), BXE_RS08170 (WP_011487880.1, 176 aa), BXE_RS09850 (WP_011488165.1, 245 aa), BXE_RS11155 (WP_011488403.1, 190 aa), BXE_RS15030 (WP_011489136.1, 193 aa), BXE_RS16565 (WP_006051939.1, 199 aa), BXE_RS18015 (WP_011489657.1, 336 aa), BXE_RS28730 (WP_007177038.1, 172 aa), BXE_RS28960 (WP_081435588.1, 201 aa), BXE_RS32500 (WP_040125246.1, 189 aa), BXE_RS34310 (WP_011492716.1, 223 aa), BXE_RS41645 (WP_233518934.1, 218 aa)
- RpoN, DNA-directed RNA polymerase specialized sigma subunit, sigma54 homolog (COG1508): BXE_RS01705 (WP_011486707.1, 505 aa), BXE_RS31130 (WP_011492100.1, 497 aa)
- RpoZ, DNA-directed RNA polymerase, subunit K/omega (COG1758): BXE_RS17420 (WP_006025620.1, 67 aa)
- FliA, DNA-directed RNA polymerase specialized sigma subunit (COG1191): BXE_RS21205 (WP_007179960.1, 244 aa)
Not found in this genome: RpoE (COG3343), RpoEps (COG5503), RpoF (COG1460), RPB5 (COG2012), RPB7 (COG1095), RPB9 (COG1594), RPB11 (COG1761), RPC10 (COG1996)

Pathway or system: RNA polymerase.
